Pathway: Pinene, camphor and geraniol degradation - Pseudogulbenkiania sp. NH8B
KEGG pathway pse00907
Organism: Pseudogulbenkiania sp. NH8B (Prokaryotes > Bacteria > Betaproteobacteria > Pseudogulbenkiania)
Genes are placed on KEGG's reference pathway by orthology. The organism may not use every step.
Class: Metabolism > Metabolism of terpenoids and polyketides

Reactions
3-Hydroxy-3-(4-methylpent-3-en-1-yl)glutaryl-CoA => 7-Methyl-3-oxo-6-octenoyl-CoA. 3-Hydroxy-3-(4-methylpent-3-en-1-yl)glutaryl-CoA <=> 7-Methyl-3-oxo-6-octenoyl-CoA + Acetate (R08090, EC 4.1.3.4). Catalysed by hydroxymethylglutaryl-CoA lyase: NH8B_2944.
7-Methyl-3-oxo-6-octenoyl-CoA => 5-Methylhex-4-enoyl-CoA. 7-Methyl-3-oxo-6-octenoyl-CoA + CoA <=> 5-Methylhex-4-enoyl-CoA + Acetyl-CoA (R08091, EC 2.3.1.16). Catalysed by acetyl-CoA acyltransferase: NH8B_2630.
5-Methyl-3-oxo-4-hexenoyl-CoA => 3-Methylcrotonyl-CoA. 5-Methyl-3-oxo-4-hexenoyl-CoA + CoA <=> 3-Methylcrotonyl-CoA + Acetyl-CoA (R08095, EC 2.3.1.16). Catalysed by acetyl-CoA acyltransferase: NH8B_2630.
